Organism: Gossypium hirsutum
Source: MapMan bin assignment (PLAZA 5.0)

Genes assigned to this bin (5):
Gohir.D08G083500, Gohir.D06G150400, Gohir.D02G011800, Gohir.A06G144633, Gohir.D04G081932

MapMan bin: Chromatin organisation > nucleosome remodeling > SWR1 chromatin remodeling complex > component SWC2
Identifier: 12.4.4.2
Parent bin: Chromatin organisation > nucleosome remodeling > SWR1 chromatin remodeling complex
